Organism: Homo sapiens
Evidence: text mining, prediction, high-throughput screens or automatic expansion of pathway diagrams; not curated as such by hand

Text-mined or predicted regulation:
1. Transcription factors without a cited paper, each regulates transcription of [this gene product]: CTCF, EGR1, FOS [PAZAR, DoRothEA confidence D]; POLR3A, TBP [ENCODE-proximal]

Target: CGB2
Identifier: Q6NT52
Protein name: Choriogonadotropin subunit beta variant 2